Organism: Oryza alta
Source: MapMan bin assignment (PLAZA 5.0)

Genes assigned to this bin (8):
GWHGAZTO027585, GWHGAZTO048214, GWHGAZTO052020, GWHGAZTO063710, GWHGAZTO070561, GWHGAZTO077440, GWHGAZTO094776, GWHGAZTO098443

MapMan bin: RNA biosynthesis > transcriptional regulation > transcriptional co-regulator (Pirin)
Identifier: 15.5.54
Parent bin: RNA biosynthesis > transcriptional regulation
